Glycine, serine, alanine, and threonine metabolism in Rhodopirellula maiorica SM1
Subsystem of EMBL GEMs Rhodopirellula maiorica SM1, a genome-scale metabolic model of Rhodopirellula maiorica SM1. It holds 4 reactions and 3 genes.
The model file names no subsystems; reactions are grouped by the subsystem or pathway that their identifiers have in BiGG, VMH, KEGG or MetaCyc, so a group may be only a fragment of its pathway.

reaction | equation | compartment | EC | gene rule | PMID
GLYATi: Glycine C acetyltransferase  irreversible | L-2-Amino-3-oxobutanoate + CoA => Acetyl-CoA + Glycine | cytosol | 2.3.1.37 | WP_008701434.1 | -
HSDx | L-Homoserine + NAD+ <=> L-Aspartate 4-semialdehyde + H+ + NADH | cytosol | 1.1.1.3 | WP_008690375.1 | -
THRA2i: L-allo-Threonine Aldolase | L-Allo-threonine => Acetaldehyde + Glycine | cytosol | 4.1.2.5 | WP_040769036.1 | -
THRAi: Threonine aldolase | L-Threonine => Acetaldehyde + Glycine | cytosol | 4.1.2.5 | WP_040769036.1 | -